A KEGG organism pathway
Organism: Staphylococcus nepalensis (Prokaryotes > Bacteria > Bacilli > Staphylococcus)
Projected from a reference pathway through KEGG orthologs, so not all of it need apply to this organism.

Reactions:
  5-Aminopentanoate <=> 5-Oxopentanoate. 5-Aminopentanoate + 2-Oxoglutarate <=> 5-Oxopentanoate + L-Glutamate (R02274, EC 2.6.1.48). Catalysed by 4-aminobutyrate aminotransferase / (S)-3-amino-2-methylpropionate transaminase / 5-aminovalerate transaminase: BJD96_01370.
  5-Oxopentanoate <=> Glutarate. 5-Oxopentanoate + NAD+ + H2O <=> Glutarate + NADH + H+ (R02401, EC 1.2.1.20). Catalysed by succinate-semialdehyde dehydrogenase / glutarate-semialdehyde dehydrogenase: gabD (BJD96_01375).
  Glutaryl-CoA => Crotonoyl-CoA. Glutaryl-CoA + Electron-transferring flavoprotein <=> Crotonoyl-CoA + Reduced electron-transferring flavoprotein + CO2 (R02488, EC 1.3.8.6). Catalysed by glutaryl-CoA dehydrogenase: BJD96_13680.
  Acetoacetyl-CoA => Acetyl-CoA. 2 Acetyl-CoA <=> CoA + Acetoacetyl-CoA (R00238, EC 2.3.1.9). Catalysed by acetyl-CoA C-acetyltransferase: BJD96_02060, BJD96_12020.
  [Dihydrolipoyllysine-residue succinyltransferase] S-glutaryldihydrolipoyllysine => Glutaryl-CoA. Glutaryl-CoA + Enzyme N6-(dihydrolipoyl)lysine <=> CoA + [Dihydrolipoyllysine-residue succinyltransferase] S-glutaryldihydrolipoyllysine (R02571, EC 2.3.1.61). Catalysed by 2-oxoglutarate dehydrogenase E2 component (dihydrolipoamide succinyltransferase): BJD96_07200.
  Enzyme N6-(dihydrolipoyl)lysine => Enzyme N6-(lipoyl)lysine. Enzyme N6-(dihydrolipoyl)lysine + NAD+ <=> Enzyme N6-(lipoyl)lysine + NADH + H+ (R07618, EC 1.8.1.4). Catalysed by dihydrolipoyl dehydrogenase: BJD96_06760, BJD96_09445.
  D-Lysine <=> 6-Amino-2-oxohexanoate. D-Lysine + 2-Oxo acid <=> 6-Amino-2-oxohexanoate + D-Amino acid (R02851, EC 2.6.1.21). Catalysed by D-alanine transaminase: BJD96_05630.
  4-Trimethylammoniobutanal => 4-Trimethylammoniobutanoate. 4-Trimethylammoniobutanal + NAD+ + H2O <=> 4-Trimethylammoniobutanoate + NADH + H+ (R03283, EC 1.2.1.3). Catalysed by aldehyde dehydrogenase (NAD+): BJD96_00475, BJD96_04190, BJD96_07405, BJD96_13970.

Name of this pathway: Lysine degradation - Staphylococcus nepalensis
KEGG pathway snl00310
Class: Metabolism > Amino acid metabolism
